Pyridoxal 5'-phosphate biosynthesis

Organism: Chondrus crispus
Source: Plant Reactome R-CCR-1119594; GO: pyridoxal 5'-phosphate biosynthetic process (GO:0042823)

Inferred computationally, by protein orthology, from the curated rice pathway; names of forms and residue numbers follow that pathway's proteins.

Part of: Cofactor biosyntheses

Steps:

1. 1-deoxy-D-xylulose-5-phosphate synthase
D-glyceraldehyde-3-phosphate + PYR → 1-deoxy-D-xylulose 5-phosphate + CO2
Location: cytosol
Catalyst: CHC_T00008758001, 1-deoxy-D-xylulose-5-phosphate synthase activity (EC 2.2.1.7)
Where:
  D-glyceraldehyde-3-phosphate = glyceraldehyde 3-phosphate
  PYR = pyruvate
Leads on, in another pathway, to: 2-C-methyl-D-erythritol-4-phosphate+NADP+->1-deoxy-D-xylulose 5-phosphate+NADPH (in Methylerythritol phosphate pathway)

Participating genes (1): CHC_T00008758001